Clusters of the STRING functional association network
Organism: Streptomyces platensis

Mixed, incl. Adenosylhomocysteinase-like, and Cystathionine gamma-lyase activity: metE, ahcY_1, metK, metB_2, metB_3, cbs, metH, metF, ahcY_2, sbnA_6
Mixed, incl. Penicillin/GL-7-ACA/AHL acylase, and TrkA-C domain: acyII, mscL, OSY36209.1, OSY36210.1, nhaP, quiP
Cystathionine gamma-lyase activity, and Adenosylhomocysteinase-like: metB_2, metB_3, cbs, ahcY_2, sbnA_6
Mixed, incl. DNA dealkylation, and Macro domain: ogt_1, alkA_1, ymdB, OSY48025.1, suhB_1, adaA, yhdG_2, OSY46072.1, nicS_2, OSY42994.1, OSY40849.1, alkB, ogt_2, OSY39946.1, panE, OSY38563.1, OSY38564.1, alkA_2, ogt_3, OSY38567.1, OSY36594.1, ogt_4
Mixed, incl. DNA dealkylation, and Macro domain: ogt_1, alkA_1, ymdB, OSY48025.1, suhB_1, adaA, yhdG_2, OSY46072.1, OSY40849.1, alkB, ogt_2, panE, alkA_2, ogt_3, OSY38567.1, OSY36594.1, ogt_4
DNA dealkylation, and Macro domain: ogt_1, alkA_1, ymdB, OSY48025.1, suhB_1, adaA, ogt_2, alkA_2, ogt_3, OSY38567.1, OSY36594.1, ogt_4
DNA dealkylation: ogt_1, alkA_1, adaA, ogt_2, alkA_2, ogt_3, OSY38567.1
Mixed, incl. 2OG-Fe(II) oxygenase superfamily, and Pantothenate biosynthetic process: yhdG_2, OSY46072.1, OSY40849.1, alkB, panE
Mixed, incl. Antioxidant, and NTF2-like domain superfamily: sigJ_1, acoC_1, phoD_1, OSY48215.1, OSY48216.1, OSY47797.1, OSY47798.1, OSY47807.1, phoA_1, OSY48100.1, OSY48101.1, comR_2, pdtaS_2, OSY47482.1, comR_3, OSY47484.1, sigJ_2, OSY46573.1, comR_4, menH, ahpD_1, OSY43735.1, araE, sigJ_3, gpr_2, OSY41682.1, gabR_1, OSY38409.1, OSY38410.1, bcpA_3, OSY38412.1, gabR_2, OSY38199.1, sigJ_5, OSY37130.1, OSY37005.1, OSY37006.1, OSY37007.1, yjfC, OSY34974.1
Mixed, incl. Antioxidant, and NTF2-like domain superfamily: sigJ_1, acoC_1, phoD_1, OSY48215.1, OSY48216.1, OSY47797.1, OSY47798.1, OSY47807.1, phoA_1, comR_2, pdtaS_2, OSY47482.1, comR_3, OSY47484.1, sigJ_2, OSY46573.1, comR_4, menH, ahpD_1, OSY43735.1, araE, sigJ_3, gabR_1, OSY38409.1, OSY38410.1, bcpA_3, OSY38412.1, gabR_2, OSY38199.1, sigJ_5, OSY37130.1, yjfC, OSY34974.1
Mixed, incl. Antioxidant, and NTF2-like domain superfamily: comR_2, pdtaS_2, OSY47482.1, comR_3, OSY47484.1, sigJ_2, OSY46573.1, comR_4, menH, ahpD_1, OSY43735.1, araE, sigJ_3, gabR_1, OSY38409.1, OSY38410.1, bcpA_3, OSY38412.1, gabR_2, OSY38199.1, sigJ_5, OSY37130.1, yjfC, OSY34974.1
Mixed, incl. Antioxidant, and Sigma-70, region 4: sigJ_2, ahpD_1, sigJ_3, gabR_1, OSY38409.1, OSY38410.1, bcpA_3, OSY38412.1, gabR_2, OSY38199.1, sigJ_5, OSY37130.1, yjfC, OSY34974.1
Antioxidant, and NTF2-like domain superfamily: sigJ_2, ahpD_1, sigJ_3, OSY38412.1, gabR_2, OSY38199.1
Mixed, incl. Antioxidant, and Phosphoenolpyruvate phosphomutase: gabR_1, OSY38409.1, OSY38410.1, bcpA_3, yjfC, OSY34974.1
Mixed, incl. Bacterial chemotaxis, and Alpha/beta hydrolase family: comR_2, pdtaS_2, OSY46573.1, comR_4, menH
Mixed, incl. Phospholipase D, N-terminal, and ACT domain: sigJ_1, acoC_1, phoD_1, OSY48215.1, OSY48216.1
Mixed, incl. Domain of unknown function (DUF4440), and Aldo-keto reductase: gpr_2, OSY41682.1, OSY37005.1, OSY37006.1, OSY37007.1
Mixed, incl. Helix-turn-helix, HxlR type, and Uncharacterised MFS-type transporter YbfB: ynfM_1, yybR_1, ydhP_1, acm_2, yusO_3, OSY47055.1, OSY47056.1, ydhP_2, mhqR_3, OSY46659.1, azoR, yodB_1, csbX, yeaN, OSY45733.1, yybR_2, ydhP_3, OSY41144.1, OSY39744.1, OSY39745.1, OSY39746.1, yybR_3, yybR_4, OSY36593.1, OSY36205.1, OSY36206.1, OSY35207.1, badR
Mixed, incl. Helix-turn-helix, HxlR type, and Uncharacterised MFS-type transporter YbfB: ynfM_1, yybR_1, ydhP_1, acm_2, yusO_3, OSY47055.1, OSY47056.1, ydhP_2, mhqR_3, OSY46659.1, azoR, yodB_1, yybR_2, ydhP_3, yybR_3, yybR_4, OSY36593.1, OSY36205.1, OSY36206.1, OSY35207.1, badR
Mixed, incl. Uncharacterised MFS-type transporter YbfB, and Glycosyl hydrolases family 25: ynfM_1, ydhP_1, acm_2, yusO_3, ydhP_2, mhqR_3, OSY46659.1, ydhP_3, OSY36205.1, OSY36206.1, OSY35207.1, badR
Uncharacterised MFS-type transporter YbfB, and Acetyltransferase (GNAT) family: ynfM_1, ydhP_1, ydhP_2, mhqR_3, OSY46659.1, ydhP_3
Helix-turn-helix, HxlR type: yybR_1, yybR_2, yybR_3, yybR_4, OSY36593.1
Mixed, incl. Protein dephosphorylation, and Response to oxygen-containing compound: csbX, yeaN, OSY41144.1, OSY39744.1, OSY39745.1, OSY39746.1
Major facilitator superfamily, and MmyB-like transcription regulator ligand binding: bmr3_1, nicR_1, OSY48001.1, bmr3_2, stp_2, OSY47588.1, stp_3, stp_4, acrR_1, bmr3_3, bmr3_4, efpA_2, stp_5, stp_6, OSY46363.1, OSY46139.1, qacA_1, leuO_1, qacA_2, stp_9, OSY44636.1, OSY44638.1, desA1, efpA_3, OSY44457.1, stp_11, ydhC, bmr3_6, cfa, efpA_5, hsrA, OSY40237.1, yhdN_6, stp_14, OSY40240.1, OSY40241.1, OSY40242.1, stp_15, dus, OSY40246.1, stp_16, OSY39972.1, qacA_6, bmr3_8, ymfD, OSY36807.1, qacA_8, OSY36810.1, pip_3, bmr3_10, ydhP_4, OSY35974.1, OSY35975.1, qacA_10, bmr3_11
Major facilitator superfamily, and MmyB-like transcription regulator ligand binding: bmr3_1, nicR_1, OSY48001.1, bmr3_2, stp_2, OSY47588.1, stp_3, stp_4, acrR_1, bmr3_3, bmr3_4, efpA_2, stp_5, stp_6, OSY46363.1, OSY46139.1, qacA_1, leuO_1, qacA_2, stp_9, efpA_3, OSY44457.1, stp_11, ydhC, bmr3_6, cfa, efpA_5, OSY40246.1, stp_16, OSY39972.1, qacA_6, bmr3_8, ymfD, OSY36807.1, qacA_8, OSY36810.1, pip_3, bmr3_10, ydhP_4, OSY35974.1, OSY35975.1, qacA_10, bmr3_11
Major facilitator superfamily, and MmyB-like transcription regulator ligand binding: bmr3_1, nicR_1, OSY48001.1, bmr3_2, stp_2, OSY47588.1, stp_3, stp_4, acrR_1, bmr3_3, bmr3_4, efpA_2, stp_5, stp_6, OSY46363.1, OSY46139.1, qacA_1, leuO_1, qacA_2, stp_9, stp_11, ydhC, bmr3_6, cfa, efpA_5, OSY40246.1, stp_16, OSY39972.1, qacA_6, bmr3_8, qacA_8, OSY36810.1, pip_3, bmr3_10, bmr3_11
Major facilitator superfamily, and Mannose type O-glycan biosynthesis: bmr3_1, nicR_1, OSY48001.1, bmr3_2, stp_2, OSY47588.1, stp_3, stp_4, acrR_1, bmr3_3, bmr3_4, efpA_2, stp_5, OSY46139.1, qacA_1, leuO_1, qacA_2, stp_9, stp_11, ydhC, bmr3_6, efpA_5, OSY40246.1, stp_16, OSY39972.1, qacA_6, bmr3_8, qacA_8, OSY36810.1, bmr3_11
Mixed, incl. Serine family amino acid catabolic process, and Tetrahydrofolate dehydrogenase/cyclohydrolase: ltaE_1, mlr_1, folD_1, OSY46661.1, mlr_2, purU, gcvP, folD_2, gcvT_2, gcvH, glyA2, glyA_2
Major facilitator superfamily, and Mannose type O-glycan biosynthesis: bmr3_1, nicR_1, stp_2, stp_4, acrR_1, bmr3_3, bmr3_4, efpA_2, stp_5, OSY46139.1, qacA_1, stp_9, stp_11, ydhC, bmr3_6, efpA_5, OSY40246.1, stp_16, OSY39972.1, qacA_6, bmr3_8, qacA_8, OSY36810.1, bmr3_11
Drug resistance transporter EmrB-like, and Major facilitator superfamily: bmr3_1, nicR_1, stp_2, stp_4, bmr3_4, efpA_2, stp_5, stp_9, stp_11, ydhC, bmr3_6, efpA_5, OSY40246.1, stp_16, OSY39972.1, qacA_6, bmr3_8, bmr3_11
Mixed, incl. Drug resistance transporter EmrB-like, and Xenobiotic export from cell: stp_4, bmr3_4, efpA_2, stp_5, stp_9, stp_11, ydhC, bmr3_6, efpA_5, OSY39972.1, qacA_6, bmr3_8, bmr3_11
Mixed, incl. Carbohydrate-binding-like fold, and Dihydrofolate reductase activity: stp_4, bmr3_4, stp_5, stp_11, bmr3_6, bmr3_8
Glycine catabolic process, and Aminomethyltransferase-like: mlr_1, gcvP, gcvT_2, gcvH, glyA2
Mostly uncharacterized, incl. Helix-turn-helix domain, and Oxidoreductase activity, acting on paired donors, with oxidation of a pair of donors resulting in the reduction of molecular oxygen to two molecules of water: OSY44636.1, OSY44638.1, desA1, hsrA, OSY40237.1, yhdN_6, stp_14, OSY40240.1, OSY40241.1, OSY40242.1, stp_15, dus
Mixed, incl. Helix-turn-helix domain, and Aldo-keto reductase (NADP) activity: hsrA, OSY40237.1, yhdN_6, stp_14, OSY40240.1, OSY40241.1, OSY40242.1
Mixed, incl. Oxidoreductase activity, acting on paired donors, with oxidation of a pair of donors resulting in the reduction of molecular oxygen to two molecules of water, and FMN: OSY44636.1, OSY44638.1, desA1, stp_15, dus
Mixed, incl. Protein of unknown function DUF488, and YaeB-like: mscS, tsaA_2, OSY44298.1, OSY44299.1, OSY44302.1, qacA_3
Mixed, incl. Major facilitator, sugar transporter-like, and Sortase F: dgoT, OSY48043.1, yecD_1, naiP, OSY46486.1, OSY46487.1, OSY46488.1, ydjE, proP_3, OSY43043.1, OSY41880.1, OSY41881.1, bmr3_7, OSY41883.1, OSY41898.1, OSY41899.1, OSY41900.1, OSY40863.1, proP_4, pdxA2, ttuB, OSY38608.1, iolT, OSY37243.1, OSY35514.1, OSY35515.1, OSY35516.1, stp_17
Mixed, incl. Major facilitator, sugar transporter-like, and PGBD superfamily: dgoT, OSY48043.1, yecD_1, naiP, ydjE, proP_3, OSY43043.1, OSY41898.1, OSY41899.1, OSY41900.1, pdxA2, ttuB, OSY38608.1, iolT, OSY37243.1, OSY35514.1, OSY35515.1, OSY35516.1, stp_17
Mixed, incl. Major facilitator, sugar transporter-like, and Pyridoxine biosynthetic process: dgoT, naiP, ydjE, proP_3, pdxA2, ttuB, OSY38608.1
